MapMan bin: External stimuli response > symbiont > symbiosis signalling pathway
Species: Asparagus officinalis
Database: MapMan bin assignment (PLAZA 5.0)
Identifier: 26.10.1
Parent bin: External stimuli response > symbiont
Child terms with annotated genes: External stimuli response > symbiont > symbiosis signalling pathway > LysM receptor kinase (NFR1/LYK3) (2); External stimuli response > symbiont > symbiosis signalling pathway > symbiosis factor (VAPYRIN) (2); External stimuli response > symbiont > symbiosis signalling pathway > infection-specific kinase (RINRK) (2); External stimuli response > symbiont > symbiosis signalling pathway > receptor kinase (SymRK/DMI2) (1); External stimuli response > symbiont > symbiosis signalling pathway > calcium cation channel (DMI1/Pollux/Castor) (4); External stimuli response > symbiont > symbiosis signalling pathway > CCaMK-IPD3 kinase complex (3); External stimuli response > symbiont > symbiosis signalling pathway > transcription factor (ERN1) (2); External stimuli response > symbiont > symbiosis signalling pathway > transcription factor (NIN) (4); External stimuli response > symbiont > symbiosis signalling pathway > ubiquitin E3 ligase (CERBERUS/LIN) (2)

External stimuli response > symbiont > symbiosis signalling pathway > LysM receptor kinase (NFR1/LYK3) (2):
- evm.TU.AsparagusV1_03.2251.V1.1
- evm.TU.AsparagusV1_01.185.V1.1

External stimuli response > symbiont > symbiosis signalling pathway > symbiosis factor (VAPYRIN) (2):
evm.TU.AsparagusV1_03.469.V1.1, evm.TU.AsparagusV1_07.3341.V1.1

External stimuli response > symbiont > symbiosis signalling pathway > infection-specific kinase (RINRK) (2):
- evm.TU.AsparagusV1_07.616.V1.1
- evm.TU.AsparagusV1_05.2324.V1.1

External stimuli response > symbiont > symbiosis signalling pathway > receptor kinase (SymRK/DMI2) (1):
- evm.TU.AsparagusV1_03.1047.V1.1

External stimuli response > symbiont > symbiosis signalling pathway > calcium cation channel (DMI1/Pollux/Castor) (4):
- evm.TU.AsparagusV1_02.2069.V1.1
- evm.TU.AsparagusV1_03.2806.V1.1
- evm.TU.AsparagusV1_04.1896.V1.1
- evm.TU.AsparagusV1_04.355.V1.1

External stimuli response > symbiont > symbiosis signalling pathway > CCaMK-IPD3 kinase complex (3):
evm.TU.AsparagusV1_02.1301.V1.1, evm.TU.AsparagusV1_08.76.V1.1, evm.TU.AsparagusV1_08.98.V1.1

External stimuli response > symbiont > symbiosis signalling pathway > transcription factor (ERN1) (2):
- evm.TU.AsparagusV1_05.2294.V1.1
- evm.TU.AsparagusV1_03.2133.V1.1

External stimuli response > symbiont > symbiosis signalling pathway > transcription factor (NIN) (4):
- evm.TU.AsparagusV1_01.2950.V1.1
- evm.TU.AsparagusV1_02.565.V1.1
- evm.TU.AsparagusV1_04.1379.V1.1
- evm.TU.AsparagusV1_09.500.V1.1

External stimuli response > symbiont > symbiosis signalling pathway > ubiquitin E3 ligase (CERBERUS/LIN) (2):
evm.TU.AsparagusV1_01.1751.V1.1, evm.TU.AsparagusV1_04.824.V1.1
